Organism: Lentinula edodes. Proteins placed by automatic annotation (unreviewed entries).

Sub-pathway: S-methyl-5-thio-alpha-D-ribose 1-phosphate from S-methyl-5'-thioadenosine (phosphorylase route)
Step 1 of 1: S-methyl-5'-thioadenosine phosphorylase (EC 2.4.2.28). Genes: LENED_012842 (A0A1Q3ETL6)
  S-methyl-5'-thioadenosine + phosphate = 5-(methylsulfanyl)-alpha-D-ribose 1-phosphate + adenine [RHEA:11852]

Sub-pathway: L-methionine from S-methyl-5-thio-alpha-D-ribose 1-phosphate
Step 5 of 6: acireductone dioxygenase (Fe(2+)-requiring) (EC 1.13.11.54); acireductone dioxygenase (Ni(2+)-requiring) (EC 1.13.11.53). Genes: ADI1 (LENED_001775, A0A1Q3DZ59)
  1,2-dihydroxy-5-(methylsulfanyl)pent-1-en-3-one + O2 = 4-methylsulfanyl-2-oxobutanoate + formate + 2 H(+) [RHEA:24504]
  1,2-dihydroxy-5-(methylsulfanyl)pent-1-en-3-one + O2 = 3-(methylsulfanyl)propanoate + CO + formate + 2 H(+) [RHEA:14161]

Pathway: L-methionine biosynthesis via salvage pathway (amino-acid biosynthesis) in Lentinula edodes.
